NAD(+) biosynthesis in Micromonospora citrea

Class: Cofactor biosynthesis. Proteins placed by automatic annotation (unreviewed entries).

Sub-pathway: iminoaspartate from L-aspartate (oxidase route)
Step 1 of 1: L-aspartate oxidase (EC 1.4.3.16). Genes: GA0070606_3628 (A0A1C6V8R7)
  L-aspartate + O2 = iminosuccinate + H2O2 [RHEA:25876]

Sub-pathway: nicotinate D-ribonucleotide from nicotinate
Step 1 of 1: nicotinate phosphoribosyltransferase (EC 6.3.4.21). Genes: GA0070606_2062 (A0A1C6UGQ4)
  5-phospho-alpha-D-ribose 1-diphosphate + nicotinate + ATP + H2O = nicotinate beta-D-ribonucleotide + ADP + phosphate + diphosphate [RHEA:36163]

Sub-pathway: quinolinate from L-kynurenine
Step 1 of 3: kynurenine 3-monooxygenase (EC 1.14.13.9). Genes: kmo (GA0070606_4526, A0A1C6VLV9)
  L-kynurenine + NADPH + O2 + H(+) = 3-hydroxy-L-kynurenine + NADP(+) + H2O [RHEA:20545]
Step 2 of 3: kynureninase (EC 3.7.1.3). Genes: kynU (GA0070606_4525, A0A1C6VM41)
  3-hydroxy-L-kynurenine + H2O = 3-hydroxyanthranilate + L-alanine + H(+) [RHEA:25143]
  L-kynurenine + H2O = anthranilate + L-alanine + H(+) [RHEA:16813]
Step 3 of 3: 3-hydroxyanthranilate 3,4-dioxygenase (EC 1.13.11.6). Genes: nbaC (GA0070606_4533, A0A1C6VMM2)
  3-hydroxyanthranilate + O2 = (2Z,4Z)-2-amino-3-carboxymuconate 6-semialdehyde [RHEA:17953]

Sub-pathway: quinolinate from iminoaspartate
Step 1 of 1: quinolinate synthase (EC 2.5.1.72). Genes: nadA (GA0070606_4915, A0A1C6VRT4)
  iminosuccinate + dihydroxyacetone phosphate = quinolinate + phosphate + 2 H2O + H(+) [RHEA:25888]

Sub-pathway: nicotinate D-ribonucleotide from quinolinate
Step 1 of 1: nicotinate-nucleotide diphosphorylase (carboxylating) (EC 2.4.2.19). Genes: GA0070606_3629 (A0A1C6V9D7)
  nicotinate beta-D-ribonucleotide + CO2 + diphosphate = quinolinate + 5-phospho-alpha-D-ribose 1-diphosphate + 2 H(+) [RHEA:12733]

Sub-pathway: deamido-NAD(+) from nicotinate D-ribonucleotide
Step 1 of 1: nicotinate-nucleotide adenylyltransferase (EC 2.7.7.18). Genes: nadD (GA0070606_4613, A0A1C6VN73)
  nicotinate beta-D-ribonucleotide + ATP + H(+) = deamido-NAD(+) + diphosphate [RHEA:22860]

Sub-pathway: NAD(+) from deamido-NAD(+) (L-Gln route)
Step 1 of 1: NAD(+) synthase (glutamine-hydrolyzing) (EC 6.3.5.1). Genes: nadE (GA0070606_4852, A0A1C6VR72)
  deamido-NAD(+) + L-glutamine + ATP + H2O = L-glutamate + AMP + diphosphate + NAD(+) + H(+) [RHEA:24384]
